Tyrosine metabolism in Corynebacterium auriscanis CIP 106629
Subsystem of EMBL GEMs Corynebacterium auriscanis CIP 106629, a genome-scale metabolic model of Corynebacterium auriscanis CIP 106629. It holds 3 reactions and 1 gene.
The model file names no subsystems; reactions are grouped by the subsystem or pathway that their identifiers have in BiGG, VMH, KEGG or MetaCyc, so a group may be only a fragment of its pathway.

1. 4 carboxy 2 hydroxymuconate 6 semialdehyde dehydrogenase (4C2HM6SADH), EC 1.2.1.60
   H2O + NAD+ + 2-Hydroxy-5-carboxymethylmuconate-Semialdehyde => 2 H+ + NADH + 5-Carboxymethyl-2-hydroxymuconate  (cytosol)

2. 5 carboxymethyl 2 hydroxymuconate delta isomerase (5CM2HMUDI), EC 5.3.3.10
   5-Carboxymethyl-2-hydroxymuconate => 5-Carboxy-2-oxohept-3-enedioate  (cytosol)

3. 2-hydroxyhepta-2,4-diene-1,7-dioate isomerase (HHDDI)
   2-Hydroxyhepta-2-4-dienedioate <=> 2-Oxohept-3-ene-1,7-dioate  (cytosol)
   Genes: CAURIC_RS06650